D-gluconate degradation in Hesseltinella vesiculosa

Class: Carbohydrate acid metabolism. Proteins placed by automatic annotation (unreviewed entries).

Member: gluconokinase (EC 2.7.1.12). Genes: DM01DRAFT_1314280 (A0A1X2GYI7)
  D-gluconate + ATP = 6-phospho-D-gluconate + ADP + H(+) [RHEA:19433]
